Organism: Atta colombica. Proteins placed by automatic annotation (unreviewed entries).

Sub-pathway: alpha-D-mannose 1-phosphate from D-fructose 6-phosphate
Step 1 of 2: mannose-6-phosphate isomerase (EC 5.3.1.8). Genes: ALC53_01856 (A0A151I5Q0)
  D-mannose 6-phosphate = D-fructose 6-phosphate [RHEA:12356]
Step 2 of 2: phosphomannomutase (EC 5.4.2.8). Genes: ALC53_12695 (A0A195AX93)
  alpha-D-mannose 1-phosphate = D-mannose 6-phosphate [RHEA:11140]

Not placed at a step:
Other members. Genes: ALC53_02995 (A0A195BPR5)

Pathway: GDP-alpha-D-mannose biosynthesis (nucleotide-sugar biosynthesis) in Atta colombica.
